ascorbate glutathione cycle

Organism: Brassica rapa FPsc
Source: Brapa_fpscCyc enzyme list, placed on PMN pathways by enzyme name (computationally predicted pathway/genome database)

Identifier: PWY-2261
Synonyms: hydrogen peroxide detoxification
Pathway class: Reactive Oxygen Species Degradation
Evidence in the reference record: computational

Summary (from the reference record of this pathway):
Many metabolic processes, including respiration, photosynthetic electron transport and oxidation of glycolate in photorespiration, generate active oxygen species such as singleton oxygen and hydrogen peroxide. The toxic singleton oxygen and hydrogen peroxide can damage membrane lipids and certain enzymes and thus interrupt the cell function. The ascorbate-glutathione cycle scavenges hydrogen peroxide. In this cycle, ascorbate and glutathione are not consumed. They transfer reducing power from NADPH and reduce hydrogen peroxide to H2O. Hydrogen peroxide is reduced to H2O by ascorbate peroxidase using ascorbate, which generates monodehydroascorbate. Monodehydroascorbate is a radical. It can be reduced to ascorbate by monodehydroascorbate reductase. If not reduced rapidly, monodehydroascorbate is disproportionated into ascorbate and dehydroascorbate. Dehydroascorbate is reduced to ascorbate by dehydroascorbate reductase using reduced glutathione as the reducing agent. Oxidized glutathione is in-turn reduced by glutathione reductase using NADPH. The ascorbate-glutathione cycle presents in at least four different subcellular locations including the cytosol, chloroplast, mitochondrion and peroxisome. Studies of the Arabidopsis enzymes of the pathway show that the same set of enzymes, including ascorbate peroxidase, monodehydroascorbate reductase and glutathione reductase, are dual targeted to chloroplast and mitochondrion[PMID 12954611].

Reactions in order:
1. dehydroascorbate + 2 glutathione => L-ascorbate + glutathione disulfide (EC 1.8.5.1; 1.8.5.1-RXN)
   enzyme: dehydroascorbate reductase, encoded by Brara.F01386, Brara.E00558, Brara.H03073, Brara.K00673, Brara.H01283, Brara.B02202, Brara.H02367, Brara.E02574, Brara.C01926, Brara.A00487, Brara.C00494, Brara.B00674, Brara.A03114, Brara.A01972, Brara.J01859, Brara.J02189
   follows step 4
2. 2 L-ascorbate + hydrogen peroxide + 2 H+ => 2 monodehydroascorbate radical + 2 H2O (EC 1.11.1.11; RXN-3521)
   enzyme: L-ascorbate peroxidase, encoded by Brara.F00481, Brara.I05334, Brara.C04157, Brara.H02896, Brara.K00699, Brara.C02583, Brara.G03518, Brara.K00318, Brara.A00250, Brara.A03521, Brara.I02406
   follows step 3
3. H+ + 2 monodehydroascorbate radical + NADPH => 2 L-ascorbate + NADP+ + 2 H+ (EC 1.6.5; RXN-3522)
   no enzyme is linked to this step in the database
4. 2 monodehydroascorbate radical => L-ascorbate + dehydroascorbate + 2 H+ (RXN-3523; spontaneous)
   follows step 2

Genes (27): Brara.F01386, Brara.E00558, Brara.H03073, Brara.K00673, Brara.H01283, Brara.B02202, Brara.H02367, Brara.E02574, Brara.C01926, Brara.A00487, Brara.C00494, Brara.B00674, Brara.A03114, Brara.A01972, Brara.J01859, Brara.J02189, Brara.F00481, Brara.I05334, Brara.C04157, Brara.H02896, Brara.K00699, Brara.C02583, Brara.G03518, Brara.K00318, Brara.A00250, Brara.A03521, Brara.I02406
